Organism: Helianthus annuus
Source: MapMan bin assignment (PLAZA 5.0)

Component (2):
HanXRQChr10g0306131, HanXRQChr16g0516861

Regulator component (6):
HanXRQChr03g0085121, HanXRQChr10g0292671, HanXRQChr10g0302771, HanXRQChr11g0353071, HanXRQChr12g0364241, HanXRQChr15g0494631

MapMan bin: Protein homeostasis > ubiquitin-proteasome system > ubiquitin-fold protein conjugation > Cullin-based ubiquitylation complexes > CUL4-DDB1 E3 ubiquitin ligase complexes > substrate adaptor activities > COP1-SPA substrate adaptor subcomplex
Identifier: 19.2.2.8.3.4.4
Parent bin: Protein homeostasis > ubiquitin-proteasome system > ubiquitin-fold protein conjugation > Cullin-based ubiquitylation complexes > CUL4-DDB1 E3 ubiquitin ligase complexes > substrate adaptor activities
Child terms with annotated genes: Protein homeostasis > ubiquitin-proteasome system > ubiquitin-fold protein conjugation > Cullin-based ubiquitylation complexes > CUL4-DDB1 E3 ubiquitin ligase complexes > substrate adaptor activities > COP1-SPA substrate adaptor subcomplex > component COP1 (2); Protein homeostasis > ubiquitin-proteasome system > ubiquitin-fold protein conjugation > Cullin-based ubiquitylation complexes > CUL4-DDB1 E3 ubiquitin ligase complexes > substrate adaptor activities > COP1-SPA substrate adaptor subcomplex > regulator component SPA (6)
